Lipoate biosynthesis in Prochlorococcus marinus sub marinus CCMP1375 SS120

Genome GCF_000007925.1 (Cyanobacteriota); 3 of 3 orthologous groups present.

- LipA, Lipoate synthase (COG0320; EC 2.8.1.8): PRO_RS05415 (WP_011125251.1, 308 aa), PRO_RS08185 (WP_036892525.1, 291 aa)
  [[Fe-S] cluster scaffold protein carrying a second [4Fe-4S](2+) cluster] + N(6)-octanoyl-L-lysyl-[protein] + 2 oxidized [2Fe-2S]-[ferredoxin] + 2 S-adenosyl-L-methionine + 4 H(+) = [[Fe-S] cluster scaffold protein] + N(6)-[(R)-dihydrolipoyl]-L-lysyl-[protein] + 4 Fe(3+) + 2 hydrogen sulfide + 2 5'-deoxyadenosine + 2 L-methionine + 2 reduced [2Fe-2S]-[ferredoxin]
- LipB, Lipoate-protein ligase B (COG0321; EC 2.3.1.181): PRO_RS02040 (WP_011124553.1, 224 aa)
  octanoyl-[ACP] + L-lysyl-[protein] = N(6)-octanoyl-L-lysyl-[protein] + holo-[ACP] + H(+)
- LplA, Lipoate-protein ligase A (COG0095; EC 6.3.1.20): PRO_RS02745 (WP_036891792.1, 256 aa)
  L-lysyl-[lipoyl-carrier protein] + (R)-lipoate + ATP = N(6)-[(R)-lipoyl]-L-lysyl-[lipoyl-carrier protein] + AMP + diphosphate + H(+)
